Pathway: Glycosaminoglycan degradation - Hipposideros armiger (great roundleaf bat)
KEGG pathway hai00531
Organism: Hipposideros armiger (great roundleaf bat) (Eukaryotes > Animals > Mammals > Chiroptera)
Genes are placed on KEGG's reference pathway by orthology. The organism may not use every step.
Class: Metabolism > Glycan biosynthesis and metabolism

## Heparan sulfate degradation (module M00078, complete in this genome)
Step 1: Heparan sulfate <=> (GlcA)2 (GlcN)1 (GlcNAc)1 (LIdoA)1 (S)4. Heparan sulfate + H2O <=> Heparan sulfate + G13034 (R07811, EC 3.2.1.166, 3.2.1.-). Catalysed by heparanase: HPSE (109387924); heparanase 2: HPSE2 (109379685).
Step 2: (GlcA)2 (GlcN)1 (GlcNAc)1 (LIdoA)1 (S)4 => (GlcA)2 (GlcN)1 (GlcNAc)1 (LIdoA)1 (S)3. G13034 + H2O <=> G13035 + Sulfate (R07812, EC 3.1.6.13). Catalysed by iduronate 2-sulfatase: IDS (109388991).
Step 3: (GlcA)2 (GlcN)1 (GlcNAc)1 (LIdoA)1 (S)3 => (GlcA)2 (GlcN)1 (GlcNAc)1 (S)3. G13035 + H2O <=> G13036 + L-Iduronic acid (R07813, EC 3.2.1.76). Catalysed by L-iduronidase: IDUA (109390938).
Step 4: (GlcA)2 (GlcN)1 (GlcNAc)1 (S)3 => (GlcA)2 (GlcN)1 (GlcNAc)1 (S)2. G13036 + H2O <=> G13037 + Sulfate (R07814, EC 3.10.1.1). Catalysed by N-sulfoglucosamine sulfohydrolase: SGSH (109383662).
Step 5: (GlcA)2 (GlcN)1 (GlcNAc)1 (S)2 => (GlcA)2 (GlcNAc)2 (S)2. Acetyl-CoA + G13037 <=> CoA + G13038 (R07815, EC 2.3.1.78). Catalysed by heparan-alpha-glucosaminide N-acetyltransferase: HGSNAT (109386280).
Step 6: (GlcA)2 (GlcNAc)2 (S)2 => (GlcA)2 (GlcNAc)1 (S)2. G13038 + H2O <=> G13039 + N-Acetyl-D-glucosamine (R07816, EC 3.2.1.50). Catalysed by alpha-N-acetylglucosaminidase: NAGLU (109395792).
Step 7: (GlcA)2 (GlcNAc)1 (S)2 => (GlcA)2 (GlcNAc)1 (S)1. Reaction R07817. No gene is listed for this step.
Step 8: (GlcA)2 (GlcNAc)1 (S)1 => (GlcA)1 (GlcNAc)1 (S)1. G13040 + H2O <=> G09660 + D-Glucuronate (R07818, EC 3.2.1.31). Catalysed by beta-glucuronidase: GUSB (109376916).
Step 9: (GlcA)1 (GlcNAc)1 (S)1 => (GlcA)1 (GlcNAc)1. G09660 + H2O <=> G02632 + Sulfate (R07819, EC 3.1.6.14). Catalysed by N-acetylglucosamine-6-sulfatase: GNS (109381692).

## Dermatan sulfate degradation (module M00076, complete in this genome)
Step 1: Dermatan sulfate => (GalNAc)2 (GlcA)1 (LIdoA)1 (S)3. Reaction R07820. No gene is listed for this step.
Step 2: (GalNAc)2 (GlcA)1 (LIdoA)1 (S)3 => (GalNAc)2 (GlcA)1 (LIdoA)1 (S)2. G13041 + H2O <=> G13042 + Sulfate (R07821, EC 3.1.6.13). Catalysed by iduronate 2-sulfatase: IDS.
Step 3: (GalNAc)2 (GlcA)1 (LIdoA)1 (S)2 => (GalNAc)2 (GlcA)1 (S)2. G13042 + H2O <=> G12336 + L-Iduronic acid (R07822, EC 3.2.1.76). Catalysed by L-iduronidase: IDUA.
Step 4: (GalNAc)2 (GlcA)1 (S)2 => (GalNAc)2 (GlcA)1 (S)1. G12336 + H2O <=> G13043 + Sulfate (R07823, EC 3.1.6.12). Catalysed by arylsulfatase B: ARSB (109381893).
Step 5: (GalNAc)2 (GlcA)1 (S)1 => DWA-2. G13043 + H2O <=> DWA-2 + N-Acetylgalactosamine (R07824, EC 3.2.1.35). Catalysed by hyaluronoglucosaminidase: SPAM1 (109372568), HYAL4 (109372572), HYAL3 (109375181), HYAL2 (109375791), HYAL1 (109375816).

## Keratan sulfate degradation (module M00079, partly present)
Step 1: Keratan sulfate => (Gal)2 (GlcNAc)2 (S)3. Reaction R07805. No gene is listed for this step.
Step 2: (Gal)2 (GlcNAc)2 (S)3 => (Gal)2 (GlcNAc)2 (S)2. Reaction R07806. No gene is listed for this step.
Step 3: (Gal)2 (GlcNAc)2 (S)2 => (Gal)1 (GlcNAc)2 (S)2. G01977 + H2O <=> G13073 + D-Galactose (R07807, EC 3.2.1.23). Catalysed by beta-galactosidase: GLB1 (109377940).
Step 4: (Gal)1 (GlcNAc)2 (S)2 => (Gal)1 (GlcNAc)2 (S)1. G13073 + H2O <=> G13074 + Sulfate (R07808, EC 3.1.6.14). Catalysed by N-acetylglucosamine-6-sulfatase: GNS.
Step 5: (Gal)1 (GlcNAc)2 (S)1 => (Gal)1 (GlcNAc)1 (S)1. G13074 + H2O <=> G01391 + N-Acetyl-D-glucosamine (R07809, EC 3.2.1.52). Catalysed by hexosaminidase: HEXB (109381922), HEXA (109391767).
Alternative to steps 4-5: (Gal)1 (GlcNAc)2 (S)2 => (Gal)1 (GlcNAc)1 (S)1. G13073 + H2O <=> G01391 + N-Acetyl-D-glucosamine 6-sulfate (R07810, EC 3.2.1.52). Catalysed by hexosaminidase: HEXB, HEXA.

## Further reactions
(GalNAc)2 (GlcA)1 (S)2 => DWA-2. G12336 + H2O <=> DWA-2 + N-Acetylgalactosamine 4-sulfate (R07825, EC 3.2.1.35). Catalysed by hyaluronoglucosaminidase: SPAM1, HYAL4, HYAL3, HYAL2, HYAL1.
Hyaluronic acid => (GlcA)2 (GlcNAc)2. Hyaluronic acid + H2O <=> Hyaluronic acid + G00526 (R10905, EC 3.2.1.35). Catalysed by hyaluronoglucosaminidase: SPAM1, HYAL4, HYAL3, HYAL2, HYAL1.
(GlcA)2 (GlcNAc)2 => (GlcA)1 (GlcNAc)2. G00526 + H2O <=> G00711 + D-Glucuronate (R10830, EC 3.2.1.31). Catalysed by beta-glucuronidase: GUSB.

## Modules complete in this genome
Dermatan sulfate degradation (M00076)
Heparan sulfate degradation (M00078)
